One subsystem of 16bestgem Fucus serratus MALE, a genome-scale metabolic model of Fucus serratus: 8 reactions and 32 genes.

- N-acetyl-L-ornithine + 2-oxoglutarate ⇌ L-glutamate + N-acetyl-L-glutamate 5-semialdehyde in the cytosol. N2-acetyl-L-ornithine:2-oxoglutarate 5-aminotransferase, encoded by (F_serratus_M_contig95_20849_1) or (F_serratus_M_contig911_20542_1).
- N-acetyl-L-glutamate 5-semialdehyde + NADP+ + phosphate ⇌ H+ + N-acetylglutamyl-phosphate + NADPH in the cytosol. N-Acetyl-L-glutamate-5-semialdehyde:NADP+ 5-oxidoreductase, encoded by (F_serratus_M_contig328_10541_1) or (F_serratus_M_contig519_15200_1) or (F_serratus_M_contig179_4895_1) or (F_serratus_M_contig2097_6437_1).
- N-acetyl-L-glutamate + ATP ⇌ ADP + N-acetylglutamyl-phosphate in the cytosol. ATP:N-acetyl-L-glutamate 5-phosphotransferase, encoded by (F_serratus_M_contig328_10541_1) or (F_serratus_M_contig519_15200_1) or (F_serratus_M_contig702_18222_1).
- L-glutamate + acetyl-CoA ⇌ H+ + N-acetyl-L-glutamate + CoA in the cytosol. Acetyl-CoA:L-glutamate N-acetyltransferase, encoded by (F_serratus_M_contig134_2536_1) or (F_serratus_M_contig545_15632_1) or (F_serratus_M_contig174_4689_1) or (F_serratus_M_contig328_10541_1) or (F_serratus_M_contig545_15632_1 and F_serratus_M_contig29_9307_1) or (F_serratus_M_contig29_9307_1).
- 2 ATP + L-glutamine + hydrogencarbonate + H2O → L-glutamate + carbamoyl phosphate + 2 ADP + phosphate + 2 H+ in the cytosol. Carbon-dioxide:L-glutamine amido-ligase (ADP-forming,, encoded by (F_serratus_M_contig301_9777_1) or (F_serratus_M_contig1307_2304_1) or (F_serratus_M_contig220_6846_1) or (F_serratus_M_contig1108_1011_1) or (F_serratus_M_contig720_18451_1 and F_serratus_M_contig4148_12817_1 and F_serratus_M_contig281_9037_1 and F_serratus_M_contig4016_12492_1 and F_serratus_M_contig720_18450_1 and F_serratus_M_contig1528_3628_1 and F_serratus_M_contig1745_4721_1 and F_serratus_M_contig235_7431_1 and F_serratus_M_contig5413_15540_1 and F_serratus_M_contig281_9048_1) or (F_serratus_M_contig661_17606_1).
- N-acetyl-L-citrulline + H2O → L-citrulline + acetate in the cytosol. N-acetyl-L-citrulline amidohydrolase, encoded by (F_serratus_M_contig8_19317_1) or (F_serratus_M_contig1442_3152_1).
- L-aspartate + L-citrulline + ATP → H+ + L-arginino-succinate + diphosphate + AMP in the cytosol. L-Citrulline:L-aspartate ligase (AMP-forming), encoded by F_serratus_M_contig2239_6977_1.
- L-arginino-succinate ⇌ L-arginine + fumarate in the cytosol. N-(L-Argininosuccinate) arginie-lyase, encoded by (F_serratus_M_contig1002_142_1 and F_serratus_M_contig130_2222_1) or (F_serratus_M_contig1614_4075_1).

Genes: F_serratus_M_contig328_10541_1, F_serratus_M_contig519_15200_1, F_serratus_M_contig702_18222_1, F_serratus_M_contig95_20849_1, F_serratus_M_contig911_20542_1, F_serratus_M_contig1002_142_1, F_serratus_M_contig130_2222_1, F_serratus_M_contig1614_4075_1, F_serratus_M_contig2239_6977_1, F_serratus_M_contig301_9777_1, F_serratus_M_contig1307_2304_1, F_serratus_M_contig220_6846_1, F_serratus_M_contig1108_1011_1, F_serratus_M_contig720_18451_1, F_serratus_M_contig4148_12817_1, F_serratus_M_contig281_9037_1, F_serratus_M_contig4016_12492_1, F_serratus_M_contig720_18450_1, F_serratus_M_contig1528_3628_1, F_serratus_M_contig1745_4721_1, F_serratus_M_contig235_7431_1, F_serratus_M_contig5413_15540_1, F_serratus_M_contig281_9048_1, F_serratus_M_contig661_17606_1, F_serratus_M_contig179_4895_1, F_serratus_M_contig2097_6437_1, F_serratus_M_contig134_2536_1, F_serratus_M_contig545_15632_1, F_serratus_M_contig174_4689_1, F_serratus_M_contig29_9307_1, F_serratus_M_contig8_19317_1, F_serratus_M_contig1442_3152_1

Subsystem: L-arginine biosynthesis III (via N-acetyl-L-citrulline)